adenosine nucleotides degradation I

Organism: Glycine max
Source: SoyCyc table of 20230103 (computationally predicted pathway/genome database)

Identifier: PWY-6596
Synonyms: purine nucleotide catabolism
Pathway class: Adenosine Nucleotide Degradation
Part of: purine nucleotides degradation I (plants)
Evidence in the reference record: computational

Summary (from the reference record of this pathway):
General Background The distinction between nucleoside degradation and salvage is not always straight forward. A general rule is that degradation pathways start with the nucleotide forms and convert them to simpler forms, eventually leading to complete mineralization, while salvage pathways start with either the nucleoside or the free base form, and convert those to the nucleotide forms. Nucleotide recycling is achieved by a combination of both types - a nucleotide is partially degraded via a degradation pathway, but the products are shuttled into a salvage pathway rather then towrds complete mineralization. About This Pathway In most plants, purine nucleotides are completely degraded to CO2 and ammonia via the ureides S-allantoin and allantoate. This degradation proceeds via the intermediates xanthine and urate. The initial step of AMP degradation is the conversion of AMP to IMP, which is converted to xanthine in two alternative routes, via xanthosine or hypoxanthine. The product of this pathway, urate, is converted to to S-allantoin as described in urate degradation to allantoin. The plant pathway is very similar to that found in mammals. However, mammals do not have the enzyme guanosine deaminase (EC 3.5.4.15) [PMID 14725335] (see purine nucleotides degradation II (aerobic)).

Reaction steps:
1. H+ + AMP + H2O => IMP + ammonium (EC 3.5.4.17, 3.5.4.6; AMP-DEAMINASE-RXN)
   enzyme: AMP deaminase, encoded by Glyma.08G295700, Glyma.01G119500, Glyma.13G071000, Glyma.13G071100, Glyma.03G055900, Glyma.18G127333, Glyma.18G127267
2. IMP + H2O + NAD+ <=> XMP + NADH + H+ (EC 1.1.1.205; IMP-DEHYDROG-RXN)
   enzyme: inosine 5'-monophosphate dehydrogenase, encoded by Glyma.08G164100, Glyma.15G263100, IMPDH
3. XMP + H2O => xanthosine + phosphate (EC 3.1.3.5; XMPXAN-RXN)
   enzyme: 5'-nucleotidase, encoded by Glyma.06G031900, Glyma.14G136600, Glyma.14G074800, Glyma.13G119100, Glyma.09G064600, Glyma.11G005100, Glyma.07G008700, Glyma.15G025600, Glyma.15G187000, Glyma.01G238400, Glyma.01G046200, Glyma.10G195001, Glyma.08G191700, Glyma.20G195000, Glyma.17G069800, Glyma.17G041100, Glyma.17G250700, Glyma.04G031800
4. xanthosine + H2O => D-ribofuranose + xanthine (EC 3.2.2.1; RXN0-363)
   no enzyme is linked to this step in the database
5. IMP + H2O => inosine + phosphate (EC 3.1.3.99, 3.1.3.5; RXN-7607)
   enzyme: IMP-specific 5'-nucleotidase, encoded by Glyma.06G031900, Glyma.14G136600, Glyma.14G074800, Glyma.13G119100, Glyma.09G064600, Glyma.11G005100, Glyma.07G008700, Glyma.15G025600, Glyma.15G187000, Glyma.01G238400, Glyma.01G046200, Glyma.10G195001, Glyma.08G191700, Glyma.20G195000, Glyma.17G069800, Glyma.17G041100, Glyma.17G250700, Glyma.04G031800
   follows step 1
6. inosine + H2O => D-ribofuranose + hypoxanthine (EC 3.2.2.2; INOSINE-NUCLEOSIDASE-RXN)
   enzyme: inosine nucleosidase, encoded by Glyma.04G126900, Glyma.17G021400, Glyma.20G000200, Glyma.07G252950, Glyma.07G253000, Glyma.09G285900, Glyma.13G212900, Glyma.13G213000, Glyma.03G193800, Glyma.19G193700
7. hypoxanthine + NAD+ + H2O => xanthine + NADH + H+ (EC 1.17.1.4; RXN-7682)
   enzyme: hypoxanthine hydroxylase, encoded by Glyma.15G034000
8. xanthine + NAD+ + H2O <=> urate + NADH + H+ (EC 1.17.1.4; RXN0-901)
   enzyme: xanthine:NAD+ oxidoreductase, encoded by Glyma.15G034000
   follows step 4

Genes (39): Glyma.08G295700, Glyma.01G119500, Glyma.13G071000, Glyma.13G071100, Glyma.03G055900, Glyma.18G127333, Glyma.18G127267, Glyma.08G164100, Glyma.15G263100, IMPDH, Glyma.06G031900, Glyma.14G136600, Glyma.14G074800, Glyma.13G119100, Glyma.09G064600, Glyma.11G005100, Glyma.07G008700, Glyma.15G025600, Glyma.15G187000, Glyma.01G238400, Glyma.01G046200, Glyma.10G195001, Glyma.08G191700, Glyma.20G195000, Glyma.17G069800, Glyma.17G041100, Glyma.17G250700, Glyma.04G031800, Glyma.04G126900, Glyma.17G021400, Glyma.20G000200, Glyma.07G252950, Glyma.07G253000, Glyma.09G285900, Glyma.13G212900, Glyma.13G213000, Glyma.03G193800, Glyma.19G193700, Glyma.15G034000
